Carbohydrates and related molecules in Paenibacillus tianmuensis CGMCC 1 8946
Subsystem of EMBL GEMs Paenibacillus tianmuensis CGMCC 1 8946, a genome-scale metabolic model of Paenibacillus tianmuensis CGMCC 1 8946. It holds 11 reactions and 10 genes.
The model file names no subsystems; reactions are grouped by the subsystem or pathway that their identifiers have in BiGG, VMH, KEGG or MetaCyc, so a group may be only a fragment of its pathway.

- H2O + NAD+ + Propanal → 2 H+ + NADH + Propionate (n-C3:0) in the cytosol. Aldehyde dehydrogenase  propanal  NAD, encoded by WP_090674400.1.
- H2O + NAD+ + Aminoacetaldehyde → Glycine + H+ + NADH in the cytosol. Aldehyde dehydrogenase  aminoacetaldehyde  NAD, encoded by WP_090674400.1.
- L-Arabinose + H+ + NADPH ⇌ NADP+ + L Arabinitol in the cytosol. Arabinose reductase (EC 1.1.1.2, 1.1.1.21), encoded by WP_090666499.1.
- H2O + Formamide → Formate + Ammonium in the cytosol. FORAMD (EC 3.5.1.49), no gene assigned.
- 2 Glyoxylate + H+ → CO2 + 2 Hydroxy 3 oxopropanoate in the cytosol. Glyoxalate carboligase (EC 4.1.1.47), encoded by WP_090672721.1.
- (R)-Glycerate + NAD+ ⇌ H+ + NADH + 2 Hydroxy 3 oxopropanoate in the cytosol. 2 hydroxy 3 oxopropionate reductase  NAD (EC 1.1.1, 1.1.1.60), no gene assigned.
- ATP + D Gluconate → 6-Phospho-D-gluconate + ADP + H+ in the cytosol. Gluconokinase (EC 2.7.1.12), encoded by WP_090669742.1.
- 2-Methylcitrate ⇌ Methylisocitrate in the cytosol. Methyl cis aconitase, encoded by WP_090671568.1.
- Beta D glucose 6 phosphate ⇌ Beta D Glucose 1 phosphate in the cytosol. B phosphoglucomutase (EC 5.4.2.6), encoded by WP_090666863.1.
- H2O + Salicin 6-phosphate → D-Glucose 6-phosphate + 2 Hydroxymethyl phenol in the cytosol. Salicin 6 phosphate glucohydrolase (EC 3.2.1.86), encoded by WP_090667449.1.
- FADH2 [cytosol] + 2 H+ [extracellular space] + Menaquinone 7 [cytosol] → FAD [cytosol] + 2 H+ [cytosol] + Menaquinol 7 [cytosol]. Succinate dehydrogenase, encoded by WP_090666373.1 and WP_090666375.1 and WP_090666378.1.

Genes: WP_090674400.1, WP_090666499.1, WP_090672721.1, WP_090669742.1, WP_090671568.1, WP_090666863.1, WP_090667449.1, WP_090666373.1, WP_090666375.1, WP_090666378.1